Organism: Erigeron canadensis
Source: MapMan bin assignment (PLAZA 5.0)

Subunit alpha (1):
ECA234G0076

Subunit beta (1):
ECA246G3539

MapMan bin: Redox homeostasis > thiol-based redox regulation > thioredoxin reductase activities > ferredoxin-dependent thioredoxin reductase (FTR) complex
Identifier: 10.4.1.2
Parent bin: Redox homeostasis > thiol-based redox regulation > thioredoxin reductase activities
Child terms with annotated genes: Redox homeostasis > thiol-based redox regulation > thioredoxin reductase activities > ferredoxin-dependent thioredoxin reductase (FTR) complex > subunit alpha (1); Redox homeostasis > thiol-based redox regulation > thioredoxin reductase activities > ferredoxin-dependent thioredoxin reductase (FTR) complex > subunit beta (1)
